Organism: Oryza brachyantha
Source: MapMan bin assignment (PLAZA 5.0)

Basal transcription factor (6):
OB08G17050, LOC107304219, LOC102705993, LOC102701287, OB05G35020, LOC102703254

Transcription factor (29):
LOC102700414, LOC102703224, LOC102703406, LOC102706269, LOC102706540, LOC102706820, LOC102707893, LOC102713484, LOC102714617, LOC102717289, LOC102721138, LOC102721560, LOC102722684, OB0042G10020, OB04G33620, OB05G23820, OB05G23830, OB05G23840, OB05G24350, OB06G17540, OB07G11860, OB07G25840, OB08G27460, OB09G26140, OB11G14820,
OB11G14830, OB11G14840, OB12G17870, OB12G19760

MapMan bin: RNA biosynthesis > organelle machinery > transcriptional regulation
Identifier: 15.6.2
Parent bin: RNA biosynthesis > organelle machinery
Child terms with annotated genes: RNA biosynthesis > organelle machinery > transcriptional regulation > basal transcription factor (Sigma) (6); RNA biosynthesis > organelle machinery > transcriptional regulation > transcription factor (mTERF) (29)
